# Pantothenate and CoA biosynthesis - Crocodylus porosus (Australian saltwater crocodile)
KEGG pathway cpoo00770
Organism: Crocodylus porosus (Australian saltwater crocodile) (Eukaryotes > Animals > Reptiles > Crocodylia)
Derived from the reference map by orthology, which does not show that the pathway is active here.
Class: Metabolism > Metabolism of cofactors and vitamins

[Coenzyme A biosynthesis, pantothenate => CoA (module M00120, complete in this genome)]
1. Pantothenate => D-4'-Phosphopantothenate. ATP + Pantothenate <=> ADP + D-4'-Phosphopantothenate (R03018, EC 2.7.1.33). Catalysed by type II pantothenate kinase: PANK3 (109309957), PANK2 (109322204), PANK1 (109324240).
2. D-4'-Phosphopantothenate => (R)-4'-Phosphopantothenoyl-L-cysteine. ATP + D-4'-Phosphopantothenate + L-Cysteine <=> AMP + Diphosphate + (R)-4'-Phosphopantothenoyl-L-cysteine (R04230, EC 6.3.2.51). Catalysed by phosphopantothenate---cysteine ligase (ATP): PPCS (109314290).
3. (R)-4'-Phosphopantothenoyl-L-cysteine => Pantetheine 4'-phosphate. (R)-4'-Phosphopantothenoyl-L-cysteine <=> Pantetheine 4'-phosphate + CO2 (R03269, EC 4.1.1.36). Catalysed by phosphopantothenoylcysteine decarboxylase: PPCDC (109308868).
4. Pantetheine 4'-phosphate <=> Dephospho-CoA. ATP + Pantetheine 4'-phosphate <=> Diphosphate + Dephospho-CoA (R03035, EC 2.7.7.3). Catalysed by phosphopantetheine adenylyltransferase / dephospho-CoA kinase: COASY (109322943).
5. Dephospho-CoA => CoA. ATP + Dephospho-CoA <=> ADP + CoA (R00130, EC 2.7.1.24). Catalysed by phosphopantetheine adenylyltransferase / dephospho-CoA kinase: COASY.

[Pyrimidine degradation, uracil => beta-alanine, thymine => 3-aminoisobutanoate (module M00046, complete in this genome)]
1. Uracil <=> 5,6-Dihydrouracil. 5,6-Dihydrouracil + NADP+ <=> Uracil + NADPH + H+ (R00978, EC 1.3.1.2). Catalysed by dihydropyrimidine dehydrogenase (NADP+): DPYD (109307260).
2. 5,6-Dihydrouracil => 3-Ureidopropionate. 5,6-Dihydrouracil + H2O <=> 3-Ureidopropionate (R02269, EC 3.5.2.2). Catalysed by dihydropyrimidinase: DPYS (109321227).
3. 3-Ureidopropionate => beta-Alanine. 3-Ureidopropionate + H2O <=> beta-Alanine + CO2 + Ammonia (R00905, EC 3.5.1.6). Catalysed by beta-ureidopropionase: UPB1 (109313008).
4. New starting compound: Thymine => (R)-5,6-Dihydrothymine. (R)-5,6-Dihydrothymine + NADP+ <=> Thymine + NADPH + H+ (R01415, EC 1.3.1.2). Catalysed by dihydropyrimidine dehydrogenase (NADP+): DPYD.
5. (R)-5,6-Dihydrothymine => (R)-3-Ureidoisobutyrate. (R)-5,6-Dihydrothymine + H2O <=> (R)-3-Ureidoisobutyrate (R03055, EC 3.5.2.2). Catalysed by dihydropyrimidinase: DPYS.
6. (R)-3-Ureidoisobutyrate => (R)-3-Amino-2-methylpropanoate. (R)-3-Ureidoisobutyrate + H2O <=> (R)-3-Amino-2-methylpropanoate + CO2 + Ammonia (R04666, EC 3.5.1.6). Catalysed by beta-ureidopropionase: UPB1.

[Further reactions]
- L-Valine <=> 3-Methyl-2-oxobutanoic acid. L-Valine + 2-Oxoglutarate <=> 3-Methyl-2-oxobutanoic acid + L-Glutamate (R01214, EC 2.6.1.42). Catalysed by branched-chain amino acid aminotransferase: BCAT1 (109316401), BCAT2 (109320817).
- L-Aspartate => beta-Alanine. L-Aspartate <=> beta-Alanine + CO2 (R00489, EC 4.1.1.11). Catalysed by sulfinoalanine decarboxylase / aspartate 1-decarboxylase: GADL1 (109310916).
- 3-Aminopropanal => beta-Alanine. 3-Aminopropanal + NAD+ + H2O <=> beta-Alanine + NADH + H+ (R00904, EC 1.2.1.3). Catalysed by aldehyde dehydrogenase (NAD+): ALDH2 (109312663), ALDH3A2 (109317196), ALDH16A1 (109320801).
- Pantetheine 4'-phosphate <=> Dephospho-CoA. Dephospho-CoA + H2O <=> Pantetheine 4'-phosphate + AMP (R03036, EC 3.6.1.9). Catalysed by ectonucleotide pyrophosphatase/phosphodiesterase family member 1/3: ENPP3 (109312020), ENPP1 (109312021).
- CoA + Apo-[acyl-carrier protein] => Acyl-carrier protein + Adenosine 3',5'-bisphosphate. CoA + Apo-[acyl-carrier protein] <=> Adenosine 3',5'-bisphosphate + Acyl-carrier protein (R01625, EC 2.7.8.-). Catalysed by 4'-phosphopantetheinyl transferase: AASDHPPT (109306717).
- Pantetheine => Pantetheine 4'-phosphate. ATP + Pantetheine <=> ADP + Pantetheine 4'-phosphate (R02971, EC 2.7.1.33). Catalysed by type II pantothenate kinase: PANK3, PANK2, PANK1.
- Pantetheine => Pantothenate. Pantetheine + H2O <=> Pantothenate + Cysteamine (R02973, EC 3.5.1.92). Catalysed by pantetheine hydrolase: 109312025, 109312026, 109312027.
- N-((R)-Pantothenoyl)-L-cysteine => (R)-4'-Phosphopantothenoyl-L-cysteine. ATP + N-((R)-Pantothenoyl)-L-cysteine <=> ADP + (R)-4'-Phosphopantothenoyl-L-cysteine (R04391, EC 2.7.1.33). Catalysed by type II pantothenate kinase: PANK3, PANK2, PANK1.

[Compounds on the reference map, across all species]
CoA; Pyruvate; L-Aspartate; Adenosine 3',5'-bisphosphate; L-Cysteine; beta-Alanine; Uracil; 3-Methyl-2-oxobutanoic acid; L-Valine; Acyl-carrier protein; 5,6-Dihydrouracil; (R)-Pantoate; Spermine; Pantetheine; Pantothenate; Dephospho-CoA; 2-Dehydropantoate; (R)-4-Dehydropantoate; (R)-3,3-Dimethylmalate; Pantetheine 4'-phosphate; 3-Ureidopropionate; D-4'-Phosphopantothenate; Apo-[acyl-carrier protein]; N-((R)-Pantothenoyl)-L-cysteine; (R)-2,3-Dihydroxy-3-methylbutanoate; (R)-4'-Phosphopantothenoyl-L-cysteine; 3-Aminopropanal; Pantothenol; (S)-2-Acetolactate; (R)-4-Phosphopantoate

[Modules complete in this genome]
- Pyrimidine degradation, uracil => beta-alanine, thymine => 3-aminoisobutanoate (M00046)
- Coenzyme A biosynthesis, pantothenate => CoA (M00120)

[Related pathways]
- Glycolysis / Gluconeogenesis; Pyrimidine metabolism; Alanine, aspartate and glutamate metabolism; Cysteine and methionine metabolism; Arginine and proline metabolism; beta-Alanine metabolism; Propanoate metabolism
